Ligand: Wnt3
Organism: Rattus norvegicus

Receptors in cell-cell communication lists:
1. Fzd1 (Frizzled-1): listed by ConnectomeDB2025; inferred from the human pair; PMID 10557084, 28733458
2. Fzd10: listed by ConnectomeDB2025; inferred from the human pair; PMID 28733458
3. Fzd2 (Frizzled-2): listed by ConnectomeDB2025; inferred from the human pair; PMID 28733458
4. Fzd4 (Frizzled-4): listed by ConnectomeDB2025; inferred from the human pair; PMID 28733458
5. Fzd5 (Frizzled-5): listed by ConnectomeDB2025; inferred from the human pair; PMID 28733458
6. Fzd7: listed by ConnectomeDB2025; inferred from the human pair; PMID 18313787, 25892522, 28733458
7. Fzd8 (Frizzled-8): listed by ConnectomeDB2025; inferred from the human pair; PMID 18528331
8. Lrp5: listed by ConnectomeDB2025; inferred from the human pair; PMID 33236989
9. Lrp6: listed by ConnectomeDB2025; inferred from the human pair; PMID 18528331, 20713706, 33545636
10. Ror2: listed by ConnectomeDB2025; inferred from the human pair; PMID 15388793
11. Ryk: listed by ConnectomeDB2025; inferred from the human pair; PMID 16280981